Carbohydrate-active enzymes of one genome, by CAZy family (locus or protein name [GenBank protein]).
Glycoside Hydrolases (GH) in 44 proteins; GlycosylTransferases (GT) in 66 proteins; Polysaccharide Lyases (PL) in 1 proteins; Carbohydrate Esterases (CE) in 8 proteins; Carbohydrate-Binding Modules (CBM) in 5 proteins

GH1
  JIR23_25525 [QQN62883.1]
GH3
  JIR23_03540 [QQN64903.1]
GH10
  JIR23_08220 [QQN65670.1]
GH13
  JIR23_04335 [QQN67124.1]
  JIR23_27495 [QQN63235.1]
  JIR23_32850 [QQN64208.1]
  JIR23_27500 (TreS) [QQN63236.1]
  JIR23_32855 [QQN64209.1]
  JIR23_27520 (TreY) [QQN63240.1]
GH15
  JIR23_13400 [QQN66610.1]
  JIR23_27485 [QQN63233.1]
  JIR23_17605 [QQN61471.1]
GH17
  JIR23_18010 [QQN67327.1]
GH17+GT2
  JIR23_18020 [QQN61546.1]
GH18
  JIR23_07645 [QQN65578.1]
GH23
  JIR23_19775 [QQN67345.1]
  JIR23_06000 [QQN67151.1]
  JIR23_20090 [QQN67354.1]
  JIR23_22685 [QQN62360.1]
  JIR23_18575 [QQN61647.1]
  JIR23_10620 [QQN66098.1]
  JIR23_20400 [QQN61970.1]
  JIR23_27050 [QQN63154.1]
GH31
  JIR23_03910 [QQN67119.1]
  JIR23_04245 [QQN65032.1]
GH33
  JIR23_10555 [QQN66086.1]
GH39
  JIR23_08820 [QQN65770.1]
  JIR23_20325 (fragment) [QQN61956.1]
GH77
  JIR23_27490 (MalQ) [QQN63234.1]
GH79
  JIR23_27605 [QQN63257.1]
GH102
  JIR23_00880 [QQN64415.1]
GH103
  JIR23_14885 [QQN66870.1]
  JIR23_29110 [QQN63526.1]
  JIR23_27175 [QQN63178.1]
  JIR23_16980 [QQN61361.1]
  JIR23_18330 [QQN61601.1]
  JIR23_05290 [QQN65216.1]
  JIR23_09135 [QQN65824.1]
GH176
  JIR23_10790 [QQN66128.1]
GH186
  JIR23_04955 [QQN65156.1]
GHnc
  JIR23_24900 [QQN62770.1]
GT2
  JIR23_30185 [QQN67475.1]
  JIR23_29975 [QQN63688.1]
  JIR23_24705 [QQN62735.1]
  JIR23_06990 [QQN65478.1]
  JIR23_17325 [QQN61424.1]
  JIR23_09200 [QQN65837.1]
  JIR23_23160 [QQN62448.1]
  JIR23_24575 [QQN62712.1]
  JIR23_24880 [QQN62766.1]
  JIR23_24695 [QQN62733.1]
  JIR23_12300 [QQN66406.1]
  JIR23_10490 [QQN66073.1]
  JIR23_07400 (NodC) [QQN65540.1]
  JIR23_04960 (MdoH) [QQN65157.1]
  JIR23_30190 [QQN63727.1]
GT4
  JIR23_08825 [QQN67213.1]
  JIR23_19450 [QQN61798.1]
  JIR23_08705 [QQN65749.1]
  JIR23_26965 [QQN63137.1]
  JIR23_08830 [QQN65771.1]
  JIR23_16930 [QQN61352.1]
  JIR23_04385 [QQN65057.1]
  JIR23_10420 [QQN66059.1]
  JIR23_24220 [QQN62648.1]
  JIR23_24365 [QQN62672.1]
  JIR23_08815 [QQN65769.1]
  JIR23_20310 [QQN61953.1]
  JIR23_08660 [QQN65742.1]
  JIR23_24780 [QQN62749.1]
  JIR23_10780 [QQN66126.1]
  JIR23_08785 [QQN65763.1]
  JIR23_16645 [QQN61300.1]
  JIR23_04480 (fragment) [QQN65074.1]
  JIR23_16655 [QQN61302.1]
  JIR23_20300 [QQN61951.1]
GT5
  JIR23_09720 (GlgA) [QQN65933.1]
  JIR23_10815 (GlgA) [QQN66133.1]
GT9
  JIR23_24340 (WaaF) [QQN62668.1]
GT19
  JIR23_18850 (LpxB) [QQN61694.1]
GT20
  JIR23_07145 [QQN65501.1]
  JIR23_17890 [QQN61522.1]
  JIR23_02345 [QQN64689.1]
GT26
  JIR23_30205 [QQN63730.1]
  JIR23_20295 [QQN61950.1]
GT28
  JIR23_26810 (MurG) [QQN63108.1]
GT30
  JIR23_29920 [QQN63678.1]
GT32
  JIR23_01620 [QQN64554.1]
GT35
  JIR23_03285 [QQN64858.1]
GT39
  JIR23_08980 [QQN67218.1]
GT41
  JIR23_31440 [QQN63950.1]
  JIR23_19790 [QQN61861.1]
GT51
  JIR23_16620 [QQN61295.1]
  JIR23_17310 (PbpC) [QQN61421.1]
  JIR23_32810 [QQN64200.1]
  JIR23_32665 (MtgA) [QQN64173.1]
  JIR23_12245 [QQN66395.1]
GT70
  JIR23_08650 [QQN65740.1]
GT119
  JIR23_26815 (FtsW) [QQN63109.1]
GT121
  JIR23_24325 [QQN67405.1]
  JIR23_16640 [QQN61299.1]
GTnc
  JIR23_24690 [QQN62732.1]
  JIR23_09510 [QQN65894.1]
  JIR23_24315 [QQN62664.1]
  JIR23_24685 (PseG) [QQN62731.1]
  JIR23_11980 [QQN66348.1]
PL1
  JIR23_07475 [QQN65550.1]
CE4
  JIR23_16025 [QQN67077.1]
  JIR23_20225 [QQN61936.1]
  JIR23_01300 [QQN64492.1]
  JIR23_07395 (NodB) [QQN65539.1]
  JIR23_20230 [QQN61937.1]
  JIR23_25470 (PuuE) [QQN62872.1]
CE9
  JIR23_13115 (NagA) [QQN66562.1]
CE11
  JIR23_26775 [QQN63102.1]
CBM48+GH13
  JIR23_27515 (TreZ) [QQN63239.1]
  JIR23_27505 (GlgB) [QQN63237.1]
  JIR23_27510 (GlgX) [QQN63238.1]
CBM50
  JIR23_02185 [QQN64660.1]
CBM50+CBM50
  JIR23_18395 [QQN61614.1]

The entry described above is Bradyrhizobium diazoefficiens 65_7.